Merdicola_faecigallinarum_corn_gapFilled_adapted (ParkinsonLab/Chicken_microbiome): UDP-N-acetylmuramoyl-pentapeptide biosynthesis I (meso-diaminopimelate containing)
Organism: Candidatus Merdicola faecigallinarum
10 reactions and 10 genes.

reaction | equation | compartment | EC | gene rule | PMID
rxn00193_c0: glutamate racemase | L-Glutamate <=> D-Glutamate | cytosol | 5.1.1.3 | k141_228_4868_5608 | -
rxn02008_c0: UDP-N-acetylmuramoyl-L-alanine:D-glutamate ligase(ADP-forming) | ATP + D-Glutamate + UDP-N-acetylmuramoyl-L-alanine => Phosphate + H+ + ADP + UDP-N-acetylmuramoyl-L-alanyl-D-glutamate | cytosol | 6.3.2.9 | k141_146_1502_165 | -
rxn02011_c0: UDP-N-acetylmuramoyl-L-alanyl-D-glutamate:(L)-meso-2,6-diaminoheptanedioate gamma-ligase (ADP-forming) | ATP + meso-2,6-Diaminopimelate + UDP-N-acetylmuramoyl-L-alanyl-D-glutamate => Phosphate + H+ + ADP + UDP-N-acetylmuramoyl-L-alanyl-D-gamma-glutamyl-meso-2-6-diaminopimelate | cytosol | 6.3.2.13 | k141_206_4273_2807 or k141_225_3849_2419 | -
rxn03164_c0: UDP-N-acetylmuramoyl-L-alanyl-D-glutamyl-meso-2,6-diaminoheptanedioate:D-alanyl-D-alanine ligase(ADP-forming) | ATP + Ala-Ala + UDP-N-acetylmuramoyl-L-alanyl-D-gamma-glutamyl-meso-2-6-diaminopimelate => Phosphate + H+ + ADP + UDP-N-acetylmuramoyl-L-alanyl-D-glutamyl-6-carboxy-L-lysyl-D-alanyl- D-alanine | cytosol | 6.3.2.10 | k141_166_3815_5026 | -
rxn00461_c0: Phosphoenolpyruvate:UDP-N-acetyl-D-glucosamine 1-carboxyvinyl-transferase | Phosphoenolpyruvate + UDP-N-acetylglucosamine => Phosphate + UDP-N-acetylglucosamine enolpyruvate | cytosol | 2.5.1.7 | k141_190_21061_22302 or k141_210_299_1552 | -
rxn02284_c0: UDP-N-acetylmuramate:NADP+ oxidoreductase | H+ + NADH + UDP-N-acetylglucosamine enolpyruvate => NAD + UDP-MurNAc | cytosol | 1.3.1.98, 1.1.1.158 | k141_98_2560_3462 | -
rxn02286_c0: UDP-N-acetylmuramate:L-alanine ligase (ADP-forming) | ATP + L-Alanine + UDP-MurNAc => Phosphate + H+ + ADP + UDP-N-acetylmuramoyl-L-alanine | cytosol | 6.3.2.8 | k141_249_14418_15770 | -
rxn02285_c0: UDP-N-acetylmuramate:NADP+ oxidoreductase | H+ + NADPH + UDP-N-acetylglucosamine enolpyruvate => NADP + UDP-MurNAc | cytosol | 1.3.1.98, 1.1.1.158 | k141_98_2560_3462 | -
rxn00851_c0: D-AlanineD-Alanine ligase (ADP-forming) | ATP + 2 D-Alanine => Phosphate + H+ + ADP + Ala-Ala | cytosol | 6.3.2.4 | k141_166_5230_6276 | -
rxn03140_c0: UDP-N-acetylmuramoyl-L-alanyl-D-glutamyl-L-lysine:alanyl-D-alanine ligase (ADP-forming) | ATP + Ala-Ala + UDP-N-acetylmuramoyl-L-alanyl-D-glutamyl-L-lysine => Phosphate + H+ + ADP + UDP-N-acetylmuramoyl-L-alanyl-D-glutamyl-L-lysyl-D-alanyl-D-alanine | cytosol | 6.3.2.10 | k141_166_3815_5026 | -

Genes: k141_228_4868_5608, k141_190_21061_22302, k141_210_299_1552, k141_166_5230_6276, k141_146_1502_165, k141_206_4273_2807, k141_225_3849_2419, k141_98_2560_3462, k141_249_14418_15770, k141_166_3815_5026